Organism: Shimia gijangensis. Proteins placed by automatic annotation (unreviewed entries).

Sub-pathway: UDP-N-acetyl-alpha-D-glucosamine from N-acetyl-alpha-D-glucosamine 1-phosphate
Step 1 of 1: UDP-N-acetylglucosamine diphosphorylase (EC 2.7.7.23); glucosamine-1-phosphate N-acetyltransferase (EC 2.3.1.157). Genes: glmU (SAMN05444000_11163, A0A1M6L2K7)
  N-acetyl-alpha-D-glucosamine 1-phosphate + UTP + H(+) = UDP-N-acetyl-alpha-D-glucosamine + diphosphate [RHEA:13509]
  alpha-D-glucosamine 1-phosphate + acetyl-CoA = N-acetyl-alpha-D-glucosamine 1-phosphate + CoA + H(+) [RHEA:13725]

Pathway: UDP-N-acetyl-alpha-D-glucosamine biosynthesis (nucleotide-sugar biosynthesis) in Shimia gijangensis.
